# GSMUA_Achr2G20760_001 targets (part 7 of 7)

Organism: Musa acuminata
Source: PlantRegMap
Method: promoter scan with the factor's binding motif, no further support

Genes with the motif in their promoter, continued:
GSMUA_Achr11G17540_001 GSMUA_AchrUn_randomG18690_001 GSMUA_Achr6G30540_001 GSMUA_Achr10G11480_001 GSMUA_Achr2G20750_001 GSMUA_Achr8G29660_001 GSMUA_Achr10G11560_001 GSMUA_Achr4G08680_001 GSMUA_Achr9G15840_001 GSMUA_Achr6G01650_001 GSMUA_Achr3G07100_001 GSMUA_Achr1G00380_001 GSMUA_Achr5G22340_001 GSMUA_Achr9G02010_001 GSMUA_Achr9G01090_001 GSMUA_Achr2G15910_001 GSMUA_Achr9G10900_001 GSMUA_Achr1G00450_001 GSMUA_Achr9G14580_001 GSMUA_Achr7G04840_001 GSMUA_Achr11G01450_001 GSMUA_Achr6G15570_001 GSMUA_Achr9G01670_001 GSMUA_Achr6G30430_001 GSMUA_Achr11G08930_001
GSMUA_Achr1G18120_001 GSMUA_Achr7G19510_001 GSMUA_Achr4G09160_001 GSMUA_Achr10G17150_001 GSMUA_Achr10G30580_001 GSMUA_Achr7G06000_001 GSMUA_Achr11G16030_001 GSMUA_Achr8G22020_001 GSMUA_Achr3G32180_001 GSMUA_Achr4G06650_001 GSMUA_Achr3G22080_001 GSMUA_Achr10G24340_001 GSMUA_Achr9G26080_001 GSMUA_Achr8G32690_001 GSMUA_Achr6G17740_001 GSMUA_Achr8G07070_001 GSMUA_Achr1G01860_001 GSMUA_Achr6G07820_001 GSMUA_Achr6G11080_001 GSMUA_Achr1G23750_001 GSMUA_Achr3G15010_001 GSMUA_Achr9G12350_001 GSMUA_Achr4G10830_001 GSMUA_Achr4G31500_001 GSMUA_Achr6G04420_001
GSMUA_Achr5G14940_001 GSMUA_Achr4G28760_001 GSMUA_Achr3G11240_001 GSMUA_Achr4G20313_001 GSMUA_Achr11G01710_001 GSMUA_Achr6G04250_001 GSMUA_Achr6G24920_001 GSMUA_Achr1G18780_001 GSMUA_Achr9G02220_001 GSMUA_Achr9G30340_001 GSMUA_Achr5G08930_001 GSMUA_Achr8G27910_001 GSMUA_Achr6G16820_001 GSMUA_Achr11G16660_001 GSMUA_Achr2G10140_001 GSMUA_Achr8G26530_001 GSMUA_Achr2G16580_001 GSMUA_Achr5G11480_001 GSMUA_Achr9G10490_001 GSMUA_Achr4G28030_001 GSMUA_Achr1G21700_001 GSMUA_Achr11G15810_001 GSMUA_Achr9G23440_001 GSMUA_Achr7G06500_001 GSMUA_Achr4G01070_001
GSMUA_Achr6G28230_001 GSMUA_Achr1G26080_001 GSMUA_Achr9G28720_001 GSMUA_Achr4G26570_001 GSMUA_Achr9G05630_001 GSMUA_Achr10G05400_001 GSMUA_Achr1G05650_001 GSMUA_Achr4G08710_001 GSMUA_Achr10G07520_001 GSMUA_Achr8G17890_001 GSMUA_Achr9G06640_001 GSMUA_Achr8G02160_001 GSMUA_Achr3G00270_001 GSMUA_Achr11G14280_001 GSMUA_Achr6G19260_001 GSMUA_AchrUn_randomG07650_001 GSMUA_Achr6G26200_001 GSMUA_Achr1G13080_001 GSMUA_Achr5G03080_001 GSMUA_Achr5G08170_001 GSMUA_Achr8G16180_001 GSMUA_Achr7G15460_001 GSMUA_Achr8G26130_001 GSMUA_Achr7G12640_001 GSMUA_Achr9G00210_001
GSMUA_Achr7G21220_001 GSMUA_Achr5G09410_001 GSMUA_AchrUn_randomG00740_001 GSMUA_Achr3G06050_001 GSMUA_Achr5G28170_001 GSMUA_Achr4G04380_001 GSMUA_Achr1G15050_001 GSMUA_Achr6G32550_001 GSMUA_AchrUn_randomG00790_001 GSMUA_Achr2G02440_001 GSMUA_Achr5G12040_001 GSMUA_Achr4G31750_001 GSMUA_Achr3G01540_001 GSMUA_Achr6G03130_001 GSMUA_Achr1G00630_001 GSMUA_Achr11G08840_001 GSMUA_Achr5G15710_001 GSMUA_Achr8G19310_001 GSMUA_Achr8G30200_001 GSMUA_Achr5G08410_001 GSMUA_Achr3G30410_001 GSMUA_Achr10G27010_001 GSMUA_Achr4G23180_001 GSMUA_Achr11G19450_001 GSMUA_Achr2G15700_001
GSMUA_Achr11G09770_001 GSMUA_Achr4G12320_001 GSMUA_Achr11G05000_001 GSMUA_Achr2G03160_001 GSMUA_Achr11G05090_001 GSMUA_Achr10G21060_001 GSMUA_Achr2G01190_001 GSMUA_Achr9G02960_001 GSMUA_Achr2G08220_001 GSMUA_Achr6G33210_001 GSMUA_Achr1G21270_001 GSMUA_Achr10G22310_001 GSMUA_Achr3G23710_001 GSMUA_Achr1G24690_001 GSMUA_Achr3G24230_001 GSMUA_Achr4G18100_001 GSMUA_Achr11G20830_001 GSMUA_Achr9G28590_001 GSMUA_Achr6G05870_001 GSMUA_Achr6G29270_001 GSMUA_Achr1G23800_001 GSMUA_Achr9G10610_001 GSMUA_Achr11G20530_001 GSMUA_Achr4G03420_001 GSMUA_Achr1G04500_001
GSMUA_Achr3G19200_001 GSMUA_Achr8G25820_001 GSMUA_Achr4G28080_001 GSMUA_Achr5G24310_001 GSMUA_Achr4G14790_001 GSMUA_Achr2G08500_001 GSMUA_Achr5G27580_001 GSMUA_Achr10G05700_001 GSMUA_Achr3G12130_001 GSMUA_Achr6G26900_001 GSMUA_Achr4G28160_001 GSMUA_Achr8G20220_001 GSMUA_Achr8G02640_001 GSMUA_Achr1G00960_001 GSMUA_Achr5G02370_001 GSMUA_Achr2G13070_001 GSMUA_Achr3G23130_001 GSMUA_Achr5G28440_001 GSMUA_Achr2G01990_001 GSMUA_Achr9G24550_001 GSMUA_Achr10G14980_001 GSMUA_Achr11G09870_001 GSMUA_Achr1G10070_001 GSMUA_Achr2G09070_001 GSMUA_Achr3G07630_001
GSMUA_Achr8G06870_001 GSMUA_Achr3G25420_001 GSMUA_Achr9G25740_001 GSMUA_Achr1G04330_001 GSMUA_Achr11G15490_001 GSMUA_AchrUn_randomG02610_001 GSMUA_Achr7G13130_001 GSMUA_Achr3G11060_001 GSMUA_Achr2G12490_001 GSMUA_Achr5G06560_001 GSMUA_Achr6G23380_001 GSMUA_Achr1G04240_001 GSMUA_Achr6G04640_001 GSMUA_Achr1G02660_001 GSMUA_Achr1G15190_001 GSMUA_Achr1G01540_001 GSMUA_Achr10G31490_001 GSMUA_Achr8G23590_001 GSMUA_Achr8G32530_001 GSMUA_Achr1G15730_001 GSMUA_Achr11G12720_001 GSMUA_Achr11G15900_001 GSMUA_Achr11G22770_001 GSMUA_Achr8G29720_001 GSMUA_Achr10G18970_001
GSMUA_Achr3G23390_001 GSMUA_Achr3G27860_001 GSMUA_Achr10G03680_001 GSMUA_Achr3G05190_001 GSMUA_Achr8G01030_001 GSMUA_Achr9G13380_001 GSMUA_Achr6G06060_001 GSMUA_Achr6G34280_001 GSMUA_Achr1G08430_001 GSMUA_Achr3G27610_001 GSMUA_Achr5G02720_001 GSMUA_Achr10G17270_001 GSMUA_Achr2G22070_001 GSMUA_Achr3G20380_001 GSMUA_Achr1G02700_001 GSMUA_Achr3G23990_001 GSMUA_Achr7G23090_001 GSMUA_Achr2G15540_001 GSMUA_Achr10G20150_001 GSMUA_Achr8G31090_001 GSMUA_Achr8G15240_001 GSMUA_Achr8G22860_001 GSMUA_Achr10G29610_001 GSMUA_AchrUn_randomG24950_001 GSMUA_Achr11G01460_001
GSMUA_Achr7G21730_001 GSMUA_Achr4G22090_001 GSMUA_Achr10G04810_001 GSMUA_Achr3G00870_001 GSMUA_Achr2G05140_001 GSMUA_Achr6G19460_001 GSMUA_Achr4G29100_001 GSMUA_Achr8G13060_001 GSMUA_Achr9G09620_001 GSMUA_Achr2G08380_001 GSMUA_Achr10G08690_001 GSMUA_Achr11G09990_001 GSMUA_Achr8G02780_001 GSMUA_Achr4G14910_001 GSMUA_Achr1G10650_001 GSMUA_Achr1G18880_001 GSMUA_Achr8G06540_001 GSMUA_Achr10G03240_001 GSMUA_Achr6G17340_001 GSMUA_AchrUn_randomG00300_001 GSMUA_Achr4G31510_001 GSMUA_Achr10G03630_001 GSMUA_Achr4G20260_001 GSMUA_Achr8G27770_001 GSMUA_Achr7G12730_001
GSMUA_Achr6G03940_001 GSMUA_AchrUn_randomG09470_001 GSMUA_Achr6G23770_001 GSMUA_Achr1G05450_001 GSMUA_Achr4G30280_001 GSMUA_Achr2G01660_001 GSMUA_Achr7G22250_001 GSMUA_Achr6G30470_001 GSMUA_Achr8G12820_001 GSMUA_Achr9G18040_001 GSMUA_Achr9G06940_001 GSMUA_Achr11G01860_001 GSMUA_Achr8G12040_001 GSMUA_Achr6G28420_001 GSMUA_Achr8G26280_001 GSMUA_AchrUn_randomG24720_001 GSMUA_AchrUn_randomG02210_001 GSMUA_Achr10G04830_001 GSMUA_Achr1G08690_001 GSMUA_Achr11G08530_001 GSMUA_Achr5G19440_001 GSMUA_Achr6G33180_001 GSMUA_Achr6G06950_001 GSMUA_Achr7G23330_001 GSMUA_Achr8G10720_001
GSMUA_Achr8G05830_001 GSMUA_Achr4G31730_001 GSMUA_Achr5G26540_001 GSMUA_Achr4G19160_001 GSMUA_Achr9G01930_001 GSMUA_Achr4G00290_001 GSMUA_Achr5G10000_001 GSMUA_Achr5G25892_001 GSMUA_Achr8G34350_001 GSMUA_AchrUn_randomG19830_001 GSMUA_Achr4G09530_001 GSMUA_Achr9G22240_001 GSMUA_Achr11G07630_001 GSMUA_Achr10G09440_001 GSMUA_Achr4G19280_001 GSMUA_Achr6G35000_001 GSMUA_Achr10G15720_001 GSMUA_Achr6G22870_001 GSMUA_Achr2G16680_001 GSMUA_Achr1G23730_001 GSMUA_Achr11G21800_001 GSMUA_Achr8G15860_001 GSMUA_Achr7G00650_001 GSMUA_Achr4G05780_001 GSMUA_Achr8G19930_001
GSMUA_Achr6G14230_001 GSMUA_Achr6G32930_001 GSMUA_Achr3G08640_001 GSMUA_Achr3G07030_001 GSMUA_Achr3G09400_001 GSMUA_AchrUn_randomG04840_001 GSMUA_Achr3G13570_001 GSMUA_Achr6G01610_001 GSMUA_Achr9G11540_001 GSMUA_Achr4G14280_001 GSMUA_Achr5G15570_001 GSMUA_Achr9G27560_001 GSMUA_Achr4G12460_001 GSMUA_AchrUn_randomG00800_001 GSMUA_Achr7G17640_001 GSMUA_Achr9G12960_001 GSMUA_Achr9G27640_001 GSMUA_Achr4G07480_001 GSMUA_AchrUn_randomG17030_001 GSMUA_Achr3G29860_001 GSMUA_Achr3G09620_001 GSMUA_Achr3G26810_001 GSMUA_Achr2G10430_001 GSMUA_Achr10G13790_001 GSMUA_Achr7G01960_001
GSMUA_Achr5G18700_001 GSMUA_Achr10G30070_001 GSMUA_Achr6G36050_001 GSMUA_Achr8G14460_001 GSMUA_AchrUn_randomG17740_001 GSMUA_Achr5G13340_001 GSMUA_Achr1G18930_001 GSMUA_Achr9G16350_001 GSMUA_Achr10G10680_001 GSMUA_Achr11G26050_001 GSMUA_AchrUn_randomG04850_001 GSMUA_Achr4G04490_001 GSMUA_Achr3G09280_001 GSMUA_Achr5G21470_001 GSMUA_Achr6G25610_001 GSMUA_Achr6G36430_001 GSMUA_Achr8G01290_001 GSMUA_Achr8G13120_001 GSMUA_Achr4G21560_001 GSMUA_Achr11G04810_001 GSMUA_Achr11G14390_001 GSMUA_Achr11G03760_001 GSMUA_Achr1G06630_001 GSMUA_Achr10G20300_001 GSMUA_Achr7G17500_001
GSMUA_Achr1G23330_001 GSMUA_Achr10G24020_001 GSMUA_Achr6G19520_001 GSMUA_Achr9G25090_001 GSMUA_Achr5G23440_001 GSMUA_Achr3G02170_001 GSMUA_Achr10G26640_001 GSMUA_Achr10G22400_001 GSMUA_Achr10G00690_001 GSMUA_Achr8G10650_001 GSMUA_Achr3G13660_001 GSMUA_Achr6G27250_001 GSMUA_Achr9G22900_001 GSMUA_Achr2G03820_001 GSMUA_Achr11G12830_001 GSMUA_Achr2G15370_001 GSMUA_Achr6G12010_001 GSMUA_Achr3G02730_001 GSMUA_Achr10G00300_001 GSMUA_Achr1G00600_001 GSMUA_Achr6G15650_001 GSMUA_Achr3G24760_001 GSMUA_Achr9G24210_001 GSMUA_Achr1G24720_001 GSMUA_Achr10G26680_001
GSMUA_Achr7G08200_001 GSMUA_Achr7G16660_001 GSMUA_Achr7G17910_001 GSMUA_Achr11G16710_001 GSMUA_Achr10G16220_001 GSMUA_Achr8G25270_001 GSMUA_Achr1G25910_001 GSMUA_AchrUn_randomG07820_001 GSMUA_Achr2G14510_001 GSMUA_Achr4G24580_001 GSMUA_Achr8G19290_001 GSMUA_Achr3G00010_001 GSMUA_Achr9G04720_001 GSMUA_Achr1G11540_001 GSMUA_Achr11G03420_001 GSMUA_Achr10G04370_001 GSMUA_Achr6G00970_001 GSMUA_Achr8G01980_001 GSMUA_Achr10G02030_001 GSMUA_AchrUn_randomG11610_001 GSMUA_Achr3G18290_001 GSMUA_Achr9G22440_001 GSMUA_Achr6G23100_001 GSMUA_Achr11G09080_001 GSMUA_AchrUn_randomG21650_001
GSMUA_Achr9G15040_001 GSMUA_Achr8G09040_001 GSMUA_Achr4G06010_001 GSMUA_Achr5G09890_001 GSMUA_Achr8G18300_001 GSMUA_Achr4G12950_001 GSMUA_Achr1G22500_001 GSMUA_Achr7G02610_001 GSMUA_Achr3G02580_001 GSMUA_Achr4G10700_001 GSMUA_Achr4G18080_001 GSMUA_Achr2G04130_001 GSMUA_Achr10G20460_001 GSMUA_Achr11G04820_001 GSMUA_Achr2G06600_001 GSMUA_Achr2G20140_001 GSMUA_Achr8G13220_001 GSMUA_AchrUn_randomG06880_001 GSMUA_AchrUn_randomG09510_001 GSMUA_Achr1G27400_001 GSMUA_Achr3G06990_001 GSMUA_Achr6G27170_001 GSMUA_Achr4G19390_001 GSMUA_Achr7G05900_001 GSMUA_Achr5G16470_001
GSMUA_Achr8G23980_001 GSMUA_Achr11G03490_001 GSMUA_Achr4G06610_001 GSMUA_Achr2G05460_001 GSMUA_Achr9G09490_001 GSMUA_Achr9G23770_001 GSMUA_Achr6G11120_001 GSMUA_Achr9G17470_001 GSMUA_Achr5G05180_001 GSMUA_Achr6G03070_001 GSMUA_Achr7G00570_001 GSMUA_Achr2G04270_001 GSMUA_AchrUn_randomG18860_001 GSMUA_Achr2G22940_001 GSMUA_Achr5G05050_001 GSMUA_Achr6G23700_001 GSMUA_Achr5G12800_001 GSMUA_Achr10G29850_001 GSMUA_Achr7G07410_001 GSMUA_Achr7G18030_001 GSMUA_Achr1G01620_001 GSMUA_Achr5G08670_001 GSMUA_Achr2G22960_001 GSMUA_Achr4G20960_001 GSMUA_Achr10G00960_001
GSMUA_Achr2G10160_001 GSMUA_Achr11G01530_001 GSMUA_Achr8G01050_001 GSMUA_Achr9G20400_001 GSMUA_Achr5G02200_001 GSMUA_Achr5G27640_001 GSMUA_Achr7G06550_001 GSMUA_Achr7G20790_001 GSMUA_Achr11G23350_001 GSMUA_Achr1G16160_001 GSMUA_Achr10G30170_001 GSMUA_Achr8G33700_001 GSMUA_Achr6G27100_001 GSMUA_Achr1G23960_001 GSMUA_Achr6G08070_001 GSMUA_Achr8G18410_001 GSMUA_Achr7G14690_001 GSMUA_Achr3G16360_001 GSMUA_Achr7G27550_001 GSMUA_Achr9G03150_001 GSMUA_Achr10G04620_001 GSMUA_Achr3G21140_001 GSMUA_Achr9G13370_001 GSMUA_Achr9G03940_001 GSMUA_Achr11G07870_001
GSMUA_Achr2G11260_001 GSMUA_Achr7G25040_001 GSMUA_Achr8G11230_001 GSMUA_Achr1G11470_001 GSMUA_Achr8G07560_001 GSMUA_Achr7G06360_001 GSMUA_Achr4G16700_001 GSMUA_Achr11G07120_001 GSMUA_Achr6G27190_001 GSMUA_Achr4G20270_001 GSMUA_Achr8G20870_001 GSMUA_Achr4G00420_001 GSMUA_Achr5G11300_001 GSMUA_AchrUn_randomG21000_001 GSMUA_Achr7G05690_001 GSMUA_Achr8G18400_001 GSMUA_AchrUn_randomG11590_001 GSMUA_Achr1G08200_001 GSMUA_Achr7G18510_001 GSMUA_Achr6G00180_001 GSMUA_Achr3G27210_001 GSMUA_Achr10G23890_001 GSMUA_Achr5G26140_001 GSMUA_Achr8G23840_001 GSMUA_Achr6G34770_001
GSMUA_Achr6G18430_001 GSMUA_Achr7G27030_001 GSMUA_Achr4G31330_001 GSMUA_Achr1G25460_001 GSMUA_Achr2G18830_001 GSMUA_Achr10G19060_001 GSMUA_AchrUn_randomG16860_001 GSMUA_Achr8G17000_001 GSMUA_Achr1G15040_001 GSMUA_Achr10G00790_001 GSMUA_Achr9G10470_001 GSMUA_AchrUn_randomG17270_001 GSMUA_Achr11G03200_001 GSMUA_Achr9G00910_001 GSMUA_Achr9G13120_001 GSMUA_AchrUn_randomG14640_001 GSMUA_Achr4G04030_001 GSMUA_Achr3G17440_001 GSMUA_Achr5G00350_001 GSMUA_Achr6G27580_001 GSMUA_Achr10G29410_001 GSMUA_Achr8G26700_001 GSMUA_Achr10G16200_001 GSMUA_Achr10G03610_001 GSMUA_Achr9G30830_001
GSMUA_Achr8G22080_001 GSMUA_Achr4G07500_001 GSMUA_Achr3G18860_001 GSMUA_Achr10G26290_001 GSMUA_Achr3G01630_001 GSMUA_Achr9G20880_001 GSMUA_Achr11G22470_001 GSMUA_Achr11G00980_001 GSMUA_Achr3G13250_001 GSMUA_Achr5G01850_001 GSMUA_Achr8G05260_001 GSMUA_Achr4G05690_001 GSMUA_Achr11G07680_001 GSMUA_Achr8G25450_001 GSMUA_Achr11G03060_001 GSMUA_Achr10G25060_001 GSMUA_Achr9G07610_001 GSMUA_Achr5G27330_001 GSMUA_Achr2G12330_001 GSMUA_Achr7G19300_001 GSMUA_Achr10G11170_001 GSMUA_AchrUn_randomG15580_001 GSMUA_Achr6G34650_001 GSMUA_Achr2G16450_001 GSMUA_Achr6G23990_001
GSMUA_Achr10G02490_001 GSMUA_Achr11G07580_001 GSMUA_Achr9G09650_001 GSMUA_Achr5G21900_001 GSMUA_Achr11G19160_001 GSMUA_Achr4G33540_001 GSMUA_Achr1G11050_001 GSMUA_Achr1G21040_001 GSMUA_Achr8G32590_001 GSMUA_Achr6G01270_001 GSMUA_Achr11G07710_001 GSMUA_Achr3G16310_001 GSMUA_Achr8G33590_001 GSMUA_Achr9G25520_001 GSMUA_AchrUn_randomG21970_001 GSMUA_Achr5G04500_001 GSMUA_Achr6G36910_001 GSMUA_Achr6G18370_001 GSMUA_Achr10G28370_001 GSMUA_Achr7G12000_001 GSMUA_Achr4G20880_001 GSMUA_Achr2G00870_001 GSMUA_Achr4G07100_001 GSMUA_Achr6G34840_001 GSMUA_Achr5G01660_001
GSMUA_Achr11G09400_001 GSMUA_Achr9G17900_001 GSMUA_Achr10G19200_001 GSMUA_Achr6G02160_001 GSMUA_Achr6G01640_001 GSMUA_Achr7G20460_001 GSMUA_Achr4G13230_001 GSMUA_Achr9G24070_001 GSMUA_Achr11G02990_001 GSMUA_Achr4G28370_001 GSMUA_Achr11G13770_001 GSMUA_Achr2G19810_001 GSMUA_Achr7G18590_001 GSMUA_Achr9G05370_001 GSMUA_Achr6G04110_001 GSMUA_Achr9G15340_001 GSMUA_Achr2G06270_001 GSMUA_Achr9G05090_001 GSMUA_Achr9G28150_001 GSMUA_Achr11G22210_001 GSMUA_Achr10G12470_001 GSMUA_Achr4G17140_001 GSMUA_Achr6G19430_001 GSMUA_Achr1G12980_001 GSMUA_Achr1G10083_001
GSMUA_Achr11G18080_001 GSMUA_Achr7G01190_001 GSMUA_Achr5G04720_001 GSMUA_Achr5G19350_001 GSMUA_Achr5G20080_001 GSMUA_Achr9G05460_001 GSMUA_Achr10G05900_001 GSMUA_Achr1G11535_001 GSMUA_Achr11G10660_001 GSMUA_Achr7G10780_001 GSMUA_Achr9G29690_001 GSMUA_Achr5G23160_001 GSMUA_Achr9G02600_001 GSMUA_Achr4G16810_001 GSMUA_Achr9G14330_001 GSMUA_Achr11G13750_001 GSMUA_Achr10G27710_001 GSMUA_Achr1G01750_001 GSMUA_Achr3G02430_001 GSMUA_Achr1G09740_001 GSMUA_Achr4G18310_001 GSMUA_Achr3G04670_001 GSMUA_Achr11G22170_001 GSMUA_Achr10G16570_001 GSMUA_Achr3G07140_001
GSMUA_AchrUn_randomG07750_001 GSMUA_Achr7G18290_001 GSMUA_Achr1G26510_001 GSMUA_Achr10G17410_001 GSMUA_Achr10G15020_001 GSMUA_Achr9G13860_001 GSMUA_Achr6G06170_001 GSMUA_Achr3G05020_001 GSMUA_Achr4G24100_001 GSMUA_Achr10G30210_001 GSMUA_Achr1G05350_001 GSMUA_Achr6G27760_001 GSMUA_Achr5G15562_001 GSMUA_Achr9G09630_001 GSMUA_Achr5G09950_001 GSMUA_Achr11G09500_001 GSMUA_Achr1G12940_001 GSMUA_Achr3G05940_001 GSMUA_Achr5G00950_001 GSMUA_Achr8G16790_001 GSMUA_Achr7G07050_001 GSMUA_Achr8G27730_001 GSMUA_Achr10G16670_001 GSMUA_Achr5G18770_001 GSMUA_Achr1G17370_001
GSMUA_Achr6G00830_001 GSMUA_Achr4G10120_001 GSMUA_Achr6G04160_001 GSMUA_Achr8G17690_001 GSMUA_Achr5G26850_001 GSMUA_Achr8G30740_001 GSMUA_Achr11G03640_001 GSMUA_Achr6G27910_001 GSMUA_Achr1G14100_001 GSMUA_Achr5G24680_001 GSMUA_Achr11G08970_001 GSMUA_Achr10G21740_001 GSMUA_Achr7G22400_001 GSMUA_Achr6G16120_001 GSMUA_AchrUn_randomG09990_001 GSMUA_Achr10G10560_001 GSMUA_AchrUn_randomG13560_001 GSMUA_Achr8G22542_001 GSMUA_Achr7G22300_001 GSMUA_Achr3G09470_001 GSMUA_Achr8G06580_001 GSMUA_Achr6G34410_001 GSMUA_Achr7G23050_001 GSMUA_Achr6G16810_001 GSMUA_Achr7G22460_001
GSMUA_Achr9G20670_001 GSMUA_Achr3G25000_001 GSMUA_Achr8G24520_001 GSMUA_Achr9G03990_001 GSMUA_Achr6G16450_001 GSMUA_Achr8G04870_001 GSMUA_Achr10G14680_001 GSMUA_Achr8G13000_001 GSMUA_Achr2G18810_001 GSMUA_Achr7G16310_001 GSMUA_Achr8G12640_001 GSMUA_Achr9G16230_001 GSMUA_Achr11G23000_001 GSMUA_Achr8G12450_001 GSMUA_Achr8G23650_001 GSMUA_Achr8G08560_001 GSMUA_Achr6G32200_001 GSMUA_Achr4G04940_001 GSMUA_Achr6G19870_001 GSMUA_Achr5G08480_001 GSMUA_Achr1G09840_001 GSMUA_Achr5G11260_001 GSMUA_Achr1G17772_001 GSMUA_Achr2G11850_001 GSMUA_Achr6G17230_001
GSMUA_Achr3G20320_001 GSMUA_Achr6G04430_001 GSMUA_AchrUn_randomG21050_001 GSMUA_Achr6G16715_001 GSMUA_Achr5G26430_001 GSMUA_Achr3G22890_001 GSMUA_Achr11G24110_001 GSMUA_Achr1G07840_001 GSMUA_Achr4G30950_001 GSMUA_Achr6G14570_001 GSMUA_Achr3G21150_001 GSMUA_Achr1G11770_001 GSMUA_Achr2G14760_001 GSMUA_Achr10G11160_001 GSMUA_Achr11G05280_001 GSMUA_Achr4G04200_001 GSMUA_Achr7G05160_001 GSMUA_Achr6G36570_001 GSMUA_AchrUn_randomG27030_001 GSMUA_Achr11G17400_001 GSMUA_AchrUn_randomG02700_001 GSMUA_Achr6G03580_001 GSMUA_Achr5G18560_001 GSMUA_Achr11G15470_001 GSMUA_Achr10G00950_001
GSMUA_Achr10G28040_001 GSMUA_Achr6G30510_001 GSMUA_AchrUn_randomG03770_001 GSMUA_AchrUn_randomG13080_001 GSMUA_Achr5G08780_001 GSMUA_Achr10G23630_001 GSMUA_Achr2G02340_001 GSMUA_Achr11G19530_001 GSMUA_Achr1G20670_001 GSMUA_Achr9G16370_001 GSMUA_Achr7G11400_001 GSMUA_Achr2G12510_001 GSMUA_Achr2G15200_001 GSMUA_Achr9G09950_001 GSMUA_Achr10G02080_001 GSMUA_Achr9G12930_001 GSMUA_Achr1G20080_001 GSMUA_Achr7G13240_001 GSMUA_Achr4G08290_001 GSMUA_Achr4G29170_001 GSMUA_Achr4G18280_001 GSMUA_Achr11G07740_001 GSMUA_Achr6G06800_001 GSMUA_Achr11G15540_001 GSMUA_AchrUn_randomG15540_001
GSMUA_Achr7G03290_001 GSMUA_Achr8G17460_001 GSMUA_Achr10G09170_001 GSMUA_Achr5G20520_001 GSMUA_Achr11G21950_001 GSMUA_Achr1G27370_001 GSMUA_Achr4G23320_001 GSMUA_Achr7G04720_001 GSMUA_Achr5G29080_001 GSMUA_Achr6G12830_001 GSMUA_AchrUn_randomG19580_001 GSMUA_Achr8G15600_001 GSMUA_Achr6G31040_001 GSMUA_Achr6G13390_001 GSMUA_Achr11G17830_001 GSMUA_AchrUn_randomG27100_001 GSMUA_Achr4G14780_001 GSMUA_Achr9G16150_001 GSMUA_Achr6G34170_001 GSMUA_Achr11G23990_001 GSMUA_Achr5G11330_001 GSMUA_Achr9G07310_001 GSMUA_Achr11G04750_001 GSMUA_Achr1G23260_001 GSMUA_Achr2G09140_001
GSMUA_Achr8G22640_001 GSMUA_Achr4G11942_001 GSMUA_Achr6G07270_001 GSMUA_Achr10G20660_001 GSMUA_Achr3G09190_001 GSMUA_Achr6G32520_001 GSMUA_Achr9G23290_001 GSMUA_Achr11G03290_001 GSMUA_Achr1G06750_001 GSMUA_Achr8G20750_001 GSMUA_Achr9G26590_001 GSMUA_Achr9G22220_001 GSMUA_Achr8G29460_001 GSMUA_Achr3G05570_001 GSMUA_Achr11G22030_001 GSMUA_Achr1G07670_001 GSMUA_Achr8G32580_001 GSMUA_Achr5G17610_001 GSMUA_Achr8G03830_001 GSMUA_AchrUn_randomG17910_001 GSMUA_Achr1G20740_001 GSMUA_Achr10G21570_001 GSMUA_Achr8G25870_001 GSMUA_Achr2G11830_001 GSMUA_Achr10G26320_001
GSMUA_Achr1G05800_001 GSMUA_Achr10G03170_001 GSMUA_Achr6G31010_001 GSMUA_Achr5G14900_001 GSMUA_Achr9G06170_001 GSMUA_Achr10G01110_001 GSMUA_Achr1G22540_001 GSMUA_Achr5G28690_001 GSMUA_Achr2G05940_001 GSMUA_Achr4G04790_001 GSMUA_AchrUn_randomG10690_001 GSMUA_Achr9G23660_001 GSMUA_AchrUn_randomG06280_001 GSMUA_Achr8G12850_001 GSMUA_Achr3G12290_001 GSMUA_Achr2G03270_001 GSMUA_Achr10G19170_001 GSMUA_Achr9G13302_001 GSMUA_Achr3G15020_001 GSMUA_Achr6G06990_001 GSMUA_Achr2G03150_001 GSMUA_Achr1G23200_001 GSMUA_Achr10G18240_001 GSMUA_Achr7G25510_001 GSMUA_Achr6G14240_001
GSMUA_Achr5G29340_001 GSMUA_Achr3G23890_001 GSMUA_Achr4G20800_001 GSMUA_Achr7G11450_001 GSMUA_Achr4G20980_001 GSMUA_Achr10G30090_001 GSMUA_Achr6G27920_001 GSMUA_Achr3G04910_001 GSMUA_Achr6G05920_001 GSMUA_AchrUn_randomG26450_001 GSMUA_Achr6G15220_001 GSMUA_Achr11G22330_001 GSMUA_Achr3G29530_001 GSMUA_Achr10G30200_001 GSMUA_Achr6G16720_001 GSMUA_Achr6G33720_001 GSMUA_Achr6G25260_001 GSMUA_Achr7G01510_001 GSMUA_Achr7G11090_001 GSMUA_Achr7G07300_001 GSMUA_Achr8G06250_001 GSMUA_Achr8G00130_001 GSMUA_Achr10G04320_001 GSMUA_Achr5G12820_001 GSMUA_Achr1G28000_001
GSMUA_Achr11G17490_001 GSMUA_Achr10G15930_001 GSMUA_Achr11G06650_001 GSMUA_Achr3G14410_001 GSMUA_AchrUn_randomG20040_001 GSMUA_Achr2G17160_001 GSMUA_Achr5G27500_001 GSMUA_Achr2G14160_001 GSMUA_Achr6G09540_001 GSMUA_Achr6G16560_001 GSMUA_Achr8G30650_001 GSMUA_Achr3G11750_001 GSMUA_Achr9G14040_001 GSMUA_Achr4G25640_001 GSMUA_Achr4G05720_001 GSMUA_AchrUn_randomG07050_001 GSMUA_Achr4G22990_001 GSMUA_Achr2G04440_001 GSMUA_Achr6G10470_001 GSMUA_Achr8G12410_001 GSMUA_Achr10G09080_001 GSMUA_Achr3G13690_001 GSMUA_Achr5G14870_001 GSMUA_Achr6G20700_001 GSMUA_Achr2G14000_001
GSMUA_Achr8G31470_001 GSMUA_Achr10G07610_001 GSMUA_AchrUn_randomG16920_001 GSMUA_Achr5G15610_001 GSMUA_Achr1G00270_001 GSMUA_Achr5G13680_001 GSMUA_Achr2G08610_001 GSMUA_Achr3G19580_001 GSMUA_Achr3G07860_001 GSMUA_Achr4G04970_001 GSMUA_Achr6G18700_001 GSMUA_Achr8G28550_001 GSMUA_Achr6G32340_001 GSMUA_Achr6G26700_001 GSMUA_Achr11G04440_001 GSMUA_Achr10G13970_001 GSMUA_Achr8G28640_001 GSMUA_Achr10G23290_001 GSMUA_Achr10G26420_001 GSMUA_Achr10G01810_001 GSMUA_Achr1G07620_001 GSMUA_Achr4G19590_001 GSMUA_Achr11G00960_001 GSMUA_Achr9G01370_001 GSMUA_Achr6G07560_001
GSMUA_Achr7G08140_001 GSMUA_Achr7G00920_001 GSMUA_Achr3G27910_001 GSMUA_Achr7G23300_001 GSMUA_Achr7G02480_001 GSMUA_Achr4G27130_001 GSMUA_Achr10G23760_001 GSMUA_AchrUn_randomG22490_001 GSMUA_Achr4G16610_001 GSMUA_Achr5G25960_001 GSMUA_Achr4G33010_001 GSMUA_Achr2G13350_001 GSMUA_Achr8G31700_001 GSMUA_Achr4G06050_001 GSMUA_Achr6G16760_001 GSMUA_Achr2G02530_001 GSMUA_Achr10G09190_001 GSMUA_Achr3G20350_001 GSMUA_Achr1G09770_001 GSMUA_Achr7G21790_001 GSMUA_Achr7G06080_001 GSMUA_Achr1G25630_001 GSMUA_Achr6G17820_001 GSMUA_Achr4G33090_001 GSMUA_Achr8G14010_001
GSMUA_Achr11G18320_001 GSMUA_Achr6G21040_001 GSMUA_Achr9G19580_001 GSMUA_Achr3G32380_001 GSMUA_Achr2G07180_001 GSMUA_Achr3G05670_001 GSMUA_Achr4G22750_001 GSMUA_Achr3G29080_001 GSMUA_Achr6G09940_001 GSMUA_AchrUn_randomG08270_001 GSMUA_Achr9G07010_001 GSMUA_Achr5G09420_001 GSMUA_Achr7G12440_001 GSMUA_Achr5G28240_001 GSMUA_Achr5G11510_001 GSMUA_Achr3G04550_001 GSMUA_Achr6G23650_001 GSMUA_Achr5G03100_001 GSMUA_Achr4G02040_001 GSMUA_Achr11G03270_001 GSMUA_Achr8G12140_001 GSMUA_Achr2G21080_001 GSMUA_Achr9G28340_001 GSMUA_Achr8G17740_001 GSMUA_Achr3G30020_001
GSMUA_Achr10G05740_001 GSMUA_Achr8G16410_001 GSMUA_Achr1G26400_001 GSMUA_Achr3G31690_001 GSMUA_Achr3G17730_001 GSMUA_Achr8G00510_001 GSMUA_Achr10G24620_001 GSMUA_Achr7G25230_001 GSMUA_Achr6G30200_001 GSMUA_Achr1G15750_001 GSMUA_Achr11G11250_001 GSMUA_Achr11G05100_001 GSMUA_Achr3G27370_001 GSMUA_Achr8G08680_001 GSMUA_Achr11G22970_001 GSMUA_Achr10G14280_001 GSMUA_Achr6G26810_001 GSMUA_Achr3G05480_001 GSMUA_Achr11G01790_001 GSMUA_Achr6G18130_001 GSMUA_Achr4G19320_001 GSMUA_Achr3G26550_001 GSMUA_Achr10G09480_001 GSMUA_Achr9G07320_001 GSMUA_Achr11G07840_001
GSMUA_Achr11G02870_001 GSMUA_Achr9G25890_001 GSMUA_Achr9G15210_001 GSMUA_Achr1G14740_001 GSMUA_Achr6G11250_001 GSMUA_Achr6G24950_001 GSMUA_Achr5G28020_001 GSMUA_Achr6G27020_001 GSMUA_AchrUn_randomG26940_001 GSMUA_Achr4G06990_001 GSMUA_Achr2G12380_001 GSMUA_Achr4G17610_001 GSMUA_Achr4G00770_001 GSMUA_Achr4G04350_001 GSMUA_Achr10G22570_001 GSMUA_Achr1G08590_001 GSMUA_Achr8G23270_001 GSMUA_Achr2G07860_001 GSMUA_Achr11G10890_001 GSMUA_Achr4G13680_001 GSMUA_Achr11G15880_001 GSMUA_Achr7G13070_001 GSMUA_Achr10G03040_001 GSMUA_Achr5G25700_001 GSMUA_Achr6G19840_001
GSMUA_Achr11G14020_001 GSMUA_Achr3G29020_001 GSMUA_Achr11G14682_001 GSMUA_Achr10G15100_001 GSMUA_Achr3G22970_001 GSMUA_Achr8G32410_001 GSMUA_Achr8G19130_001 GSMUA_Achr6G13580_001 GSMUA_Achr7G24050_001 GSMUA_Achr2G04800_001 GSMUA_Achr11G01590_001 GSMUA_AchrUn_randomG27430_001 GSMUA_Achr2G21030_001 GSMUA_Achr6G15880_001 GSMUA_Achr10G21920_001 GSMUA_Achr2G00210_001 GSMUA_Achr8G04120_001 GSMUA_Achr11G25280_001 GSMUA_Achr4G01260_001 GSMUA_Achr10G24220_001 GSMUA_Achr6G06330_001 GSMUA_Achr7G11650_001 GSMUA_Achr7G15290_001 GSMUA_Achr8G28870_001 GSMUA_Achr4G21580_001
GSMUA_Achr10G26950_001 GSMUA_Achr8G22730_001 GSMUA_Achr3G13990_001 GSMUA_Achr9G16360_001 GSMUA_Achr7G02080_001 GSMUA_Achr9G05060_001 GSMUA_Achr6G13330_001 GSMUA_Achr8G21600_001 GSMUA_Achr2G18010_001 GSMUA_Achr1G15560_001 GSMUA_Achr8G09750_001 GSMUA_Achr5G26370_001 GSMUA_Achr8G04560_001 GSMUA_Achr6G06680_001 GSMUA_Achr10G10140_001 GSMUA_Achr1G21340_001 GSMUA_Achr7G26410_001 GSMUA_Achr8G21650_001 GSMUA_Achr9G01430_001 GSMUA_AchrUn_randomG26070_001 GSMUA_Achr11G00270_001 GSMUA_Achr1G11870_001 GSMUA_Achr1G21300_001 GSMUA_Achr10G06540_001 GSMUA_Achr9G18920_001
GSMUA_Achr5G21800_001 GSMUA_Achr2G05550_001 GSMUA_Achr1G04570_001 GSMUA_Achr6G25140_001 GSMUA_AchrUn_randomG02690_001 GSMUA_Achr6G13520_001 GSMUA_Achr3G25640_001 GSMUA_Achr9G13590_001 GSMUA_Achr1G14290_001 GSMUA_Achr10G06120_001 GSMUA_Achr6G03370_001 GSMUA_AchrUn_randomG06840_001 GSMUA_AchrUn_randomG18630_001 GSMUA_Achr1G21890_001 GSMUA_Achr10G22900_001 GSMUA_Achr5G24010_001 GSMUA_Achr1G00190_001 GSMUA_Achr9G02160_001 GSMUA_Achr1G09500_001 GSMUA_Achr2G17332_001 GSMUA_Achr3G02600_001 GSMUA_Achr8G23460_001 GSMUA_Achr10G15250_001 GSMUA_Achr4G15200_001 GSMUA_Achr11G20620_001
GSMUA_Achr4G09680_001 GSMUA_Achr2G09480_001 GSMUA_Achr11G00510_001 GSMUA_AchrUn_randomG03930_001 GSMUA_Achr2G00900_001 GSMUA_Achr8G19690_001 GSMUA_Achr3G08390_001 GSMUA_Achr8G21190_001 GSMUA_Achr7G15640_001 GSMUA_Achr8G03520_001 GSMUA_Achr9G04730_001 GSMUA_Achr9G06140_001 GSMUA_Achr10G07440_001 GSMUA_Achr3G15580_001 GSMUA_Achr7G26930_001 GSMUA_Achr6G10320_001 GSMUA_Achr5G07580_001 GSMUA_Achr4G08730_001 GSMUA_Achr10G10530_001 GSMUA_Achr6G15770_001 GSMUA_AchrUn_randomG27330_001 GSMUA_Achr1G11860_001 GSMUA_Achr10G25310_001 GSMUA_Achr1G20260_001 GSMUA_Achr11G11110_001
GSMUA_Achr3G11820_001 GSMUA_Achr6G11270_001 GSMUA_Achr4G32760_001 GSMUA_Achr4G09510_001 GSMUA_Achr8G06210_001 GSMUA_Achr4G27390_001 GSMUA_Achr6G24580_001 GSMUA_Achr3G27230_001 GSMUA_Achr3G20420_001 GSMUA_Achr5G28990_001 GSMUA_Achr4G20290_001 GSMUA_Achr9G17710_001 GSMUA_Achr9G03310_001 GSMUA_Achr2G22630_001 GSMUA_Achr9G10430_001 GSMUA_Achr11G23340_001 GSMUA_Achr8G11010_001 GSMUA_Achr9G23520_001 GSMUA_Achr2G04250_001 GSMUA_Achr7G11800_001 GSMUA_Achr4G28570_001 GSMUA_Achr7G16980_001 GSMUA_Achr9G19300_001 GSMUA_Achr3G14680_001 GSMUA_Achr8G31940_001
GSMUA_Achr3G26260_001 GSMUA_Achr2G19600_001 GSMUA_Achr3G11550_001 GSMUA_Achr6G36320_001 GSMUA_Achr8G00650_001 GSMUA_Achr4G17120_001 GSMUA_Achr11G06940_001 GSMUA_Achr2G04960_001 GSMUA_Achr3G02820_001 GSMUA_Achr5G15270_001 GSMUA_Achr5G21780_001 GSMUA_Achr4G09660_001 GSMUA_Achr11G24480_001 GSMUA_Achr1G05010_001 GSMUA_Achr5G28780_001 GSMUA_Achr3G05170_001 GSMUA_Achr6G01150_001 GSMUA_Achr10G27790_001 GSMUA_Achr11G11540_001 GSMUA_Achr7G24830_001 GSMUA_Achr7G00340_001 GSMUA_Achr10G17250_001 GSMUA_Achr8G18220_001 GSMUA_Achr10G04950_001 GSMUA_AchrUn_randomG00990_001
GSMUA_Achr8G19260_001 GSMUA_Achr3G24060_001 GSMUA_Achr2G06520_001 GSMUA_Achr2G07800_001 GSMUA_AchrUn_randomG25910_001 GSMUA_Achr5G13310_001 GSMUA_Achr11G13320_001 GSMUA_AchrUn_randomG19590_001 GSMUA_Achr2G15180_001 GSMUA_Achr2G17340_001 GSMUA_Achr1G17080_001 GSMUA_Achr3G17980_001 GSMUA_Achr10G25560_001 GSMUA_Achr8G01930_001 GSMUA_Achr1G09220_001 GSMUA_Achr8G20510_001 GSMUA_Achr8G26260_001 GSMUA_Achr10G27280_001 GSMUA_Achr8G00070_001 GSMUA_Achr5G23230_001
